AGORA2 Anaerobacillus macyae DSM 16346: Inositol phosphate metabolism
Organism: Anaerobacillus macyae DSM 16346
5 reactions and 4 genes.

reaction | equation | compartment | EC | gene rule | PMID
Myo-Inositol 1-Phosphatase | H2O + 1D-myo-inositol 1-phosphate(2-) => myo-inositol + phosphate | cytosol | 3.1.3.25 | AB986_RS06000 | -
inositol 2 dehydrogenase | myo-inositol + NAD+ => 2-Inosose + H+ + NADH | cytosol | 1.1.1.18 | AB986_RS12680 or AB986_RS14980 | -
2-Inosose dehydratase | 2-Inosose => D-2,3-Diketo 4-deoxy-epi-inositol + H2O | cytosol | 4.2.1.44 | AB986_RS12655 | -
Myo-Inositol 3-Phosphatase | H2O + 1D-myo-inositol 3-phosphate(2-) => myo-inositol + phosphate | cytosol | 3.1.3.25 | AB986_RS06000 | -
Myo-Inositol 4-Phosphatase | H2O + 1D-myo-inositol 4-phosphate(2-) => myo-inositol + phosphate | cytosol | 3.1.3.25 | AB986_RS06000 | -